Pathway: Phenylalanine metabolism - Oxalobacter vibrioformis
KEGG pathway ovb00360
Organism: Oxalobacter vibrioformis (Prokaryotes > Bacteria > Betaproteobacteria > Oxalobacter)
Derived from the reference map by orthology, which does not show that the pathway is active here.
Only part of this genome's gene assignments is listed here.
Class: Metabolism > Amino acid metabolism

Reactions
Phenylpyruvate <=> L-Phenylalanine. L-Phenylalanine + 2-Oxoglutarate <=> Phenylpyruvate + L-Glutamate (R00694, EC 2.6.1.57, 2.6.1.9). Catalysed by histidinol-phosphate aminotransferase: hisC (NB640_07155), hisC (NB640_08800); aromatic-amino-acid transaminase: NB640_11330.
D-Phenylalanine => Phenylpyruvate. D-Phenylalanine + H2O + Quinone <=> Phenylpyruvate + Ammonia + Hydroquinone (R01374, EC 1.4.5.1). Catalysed by D-amino-acid dehydrogenase: NB640_05525.
